Lipoprotein biosynthesis (diacylglyceryl transfer) in Tangfeifania diversioriginum

Class: Protein modification. Proteins placed by automatic annotation (unreviewed entries).

Member: phosphatidylglycerol--prolipoprotein diacylglyceryl transferase (EC 2.5.1.145). Genes: lgt (SAMN05444280_10322, A0A1M6BT42)
  L-cysteinyl-[prolipoprotein] + a 1,2-diacyl-sn-glycero-3-phospho-(1'-sn-glycerol) = an S-1,2-diacyl-sn-glyceryl-L-cysteinyl-[prolipoprotein] + sn-glycerol 1-phosphate + H(+) [RHEA:56712]
